5-methoxycarbonylmethyl-2-thiouridine-tRNA biosynthesis in Aspergillus sclerotioniger CBS 115572

Class: tRNA modification. Proteins placed by automatic annotation (unreviewed entries).

Member: molybdopterin synthase sulfurtransferase (EC 2.8.1.11); molybdopterin-synthase adenylyltransferase (EC 2.7.7.80). Genes: uba4 (BO94DRAFT_563601, A0A317X679)
  [molybdopterin-synthase sulfur-carrier protein]-C-terminal Gly-Gly-AMP + S-sulfanyl-L-cysteinyl-[cysteine desulfurase] + AH2 = [molybdopterin-synthase sulfur-carrier protein]-C-terminal-Gly-aminoethanethioate + L-cysteinyl-[cysteine desulfurase] + A + AMP + 2 H(+) [RHEA:48612]
  [molybdopterin-synthase sulfur-carrier protein]-C-terminal Gly-Gly + ATP + H(+) = [molybdopterin-synthase sulfur-carrier protein]-C-terminal Gly-Gly-AMP + diphosphate [RHEA:43616]
Member: tRNA carboxymethyluridine synthase (EC 2.3.1.311). Genes: BO94DRAFT_493655 (A0A317WJA1)
  uridine(34) in tRNA + acetyl-CoA + S-adenosyl-L-methionine + H2O = 5-(carboxymethyl)uridine(34) in tRNA + 5'-deoxyadenosine + L-methionine + CoA + 2 H(+) [RHEA:61020]
Other members. Genes: BO94DRAFT_548582 (A0A317VYN2), BO94DRAFT_470381 (A0A317W5P2), BO94DRAFT_622066 (A0A317X6B1), NCS2 (BO94DRAFT_621742, A0A317X9M5), NCS6 (BO94DRAFT_130175, A0A317XBT3), BO94DRAFT_530003 (A0A317XGV5)
